Lipopolysaccharide biosynthesis - Moraxella nasovis
KEGG pathway mns00540
Organism: Moraxella nasovis (Prokaryotes > Bacteria > other Gammaproteobacteria > Moraxella)
Projected from a reference pathway through KEGG orthologs, so not all of it need apply to this organism.
Class: Metabolism > Glycan biosynthesis and metabolism

[KDO2-lipid A biosynthesis, Raetz pathway, LpxL-LpxM type (module M00060, partly present)]
Step 1: UDP-N-acetyl-alpha-D-glucosamine => UDP-3-O-(3-hydroxytetradecanoyl)-N-acetylglucosamine. (3R)-3-Hydroxytetradecanoyl-[acyl-carrier protein] + UDP-N-acetyl-alpha-D-glucosamine <=> Acyl-carrier protein + UDP-3-O-(3-hydroxytetradecanoyl)-N-acetylglucosamine (R04567, EC 2.3.1.129). Catalysed by UDP-N-acetylglucosamine acyltransferase: lpxA (LU293_01305).
Step 2: UDP-3-O-(3-hydroxytetradecanoyl)-N-acetylglucosamine => UDP-3-O-(3-hydroxytetradecanoyl)-D-glucosamine. UDP-3-O-(3-hydroxytetradecanoyl)-N-acetylglucosamine + H2O <=> UDP-3-O-(3-hydroxytetradecanoyl)-D-glucosamine + Acetate (R04587, EC 3.5.1.108). Catalysed by UDP-3-O-[3-hydroxymyristoyl] N-acetylglucosamine deacetylase: lpxC (LU293_02955).
Step 3: UDP-3-O-(3-hydroxytetradecanoyl)-D-glucosamine => UDP-2,3-bis(3-hydroxytetradecanoyl)glucosamine. UDP-3-O-(3-hydroxytetradecanoyl)-D-glucosamine + (3R)-3-Hydroxytetradecanoyl-[acyl-carrier protein] <=> UDP-2,3-bis(3-hydroxytetradecanoyl)glucosamine + Acyl-carrier protein (R04550, EC 2.3.1.191). Catalysed by UDP-3-O-[3-hydroxymyristoyl] glucosamine N-acyltransferase: lpxD (LU293_01315).
Step 4: UDP-2,3-bis(3-hydroxytetradecanoyl)glucosamine => Lipid X. UDP-2,3-bis(3-hydroxytetradecanoyl)glucosamine + H2O <=> UMP + Lipid X (R04549, EC 3.6.1.54). Catalysed by UDP-2,3-diacylglucosamine hydrolase: LU293_07830.
Step 5: UDP-2,3-bis(3-hydroxytetradecanoyl)glucosamine + Lipid X => Lipid A disaccharide. UDP-2,3-bis(3-hydroxytetradecanoyl)glucosamine + Lipid X <=> UDP + Lipid A disaccharide (R04606, EC 2.4.1.182). Catalysed by lipid-A-disaccharide synthase: lpxB (LU293_01145).
Step 6: Lipid A disaccharide => 2,3,2'3'-Tetrakis(3-hydroxytetradecanoyl)-D-glucosaminyl-1,6-beta-D-glucosamine 1,4'-bisphosphate. ATP + Lipid A disaccharide <=> ADP + 2,3,2'3'-Tetrakis(3-hydroxytetradecanoyl)-D-glucosaminyl-1,6-beta-D-glucosamine 1,4'-bisphosphate (R04657, EC 2.7.1.130). Catalysed by tetraacyldisaccharide 4'-kinase: lpxK (LU293_00645).
Step 7: 2,3,2'3'-Tetrakis(3-hydroxytetradecanoyl)-D-glucosaminyl-1,6-beta-D-glucosamine 1,4'-bisphosphate => 3-Deoxy-D-manno-octulosonyl-lipid IV(A). Reaction R04658. No gene is listed for this step.
Step 8: 3-Deoxy-D-manno-octulosonyl-lipid IV(A) => KDO2-lipid IVA. Reaction R05074. No gene is listed for this step.
Step 9: KDO2-lipid IVA => Lauroyl-KDO2-lipid IV(A). Dodecanoyl-[acyl-carrier protein] + KDO2-lipid IVA <=> Lauroyl-KDO2-lipid IV(A) + Acyl-carrier protein (R05146, EC 2.3.1.241). Catalysed by Kdo2-lipid IVA lauroyltransferase/acyltransferase: LU293_08750.
Step 10: Lauroyl-KDO2-lipid IV(A) => KDO2-lipid A. Reaction R05075. No gene is listed for this step.

[Further reactions]
1-Dephospho-KDO2-lipid A => 1-PEtN-KDO2-lipid A. Phosphatidylethanolamine + 1-Dephospho-KDO2-lipid A <=> Diacylglycerol + 1-PEtN-KDO2-lipid A (R12202, EC 2.7.8.43). Catalysed by lipid A ethanolaminephosphotransferase: LU293_03795.
KDO2-lipid A => KDO2-lipid A 1-(2-aminoethyl diphosphate). Phosphatidylethanolamine + KDO2-lipid A <=> Diacylglycerol + KDO2-lipid A 1-(2-aminoethyl diphosphate) (R11555, EC 2.7.8.43). Catalysed by lipid A ethanolaminephosphotransferase: LU293_03795.
KDO2-lipid A 1-(2-aminoethyl diphosphate) => KDO2-lipid A 1,4'-bis(2-aminoethyl diphosphate). Phosphatidylethanolamine + KDO2-lipid A 1-(2-aminoethyl diphosphate) <=> Diacylglycerol + KDO2-lipid A 1,4'-bis(2-aminoethyl diphosphate) (R11557, EC 2.7.8.43). Catalysed by lipid A ethanolaminephosphotransferase: LU293_03795.
Octadecanoyl-[acyl-carrier protein] + H. pylori KDO2-lipid IVA <=> Stearoyl-KDO2-lipid IVA + Acyl-carrier protein (R12193, EC 2.3.1.-). Catalysed by Kdo2-lipid IVA lauroyltransferase/acyltransferase: LU293_08750.
